A KEGG organism pathway
Organism: Gossypium hirsutum (upland cotton) (Eukaryotes > Plants > Eudicots > Mallow family)
Genes are placed on KEGG's reference pathway by orthology. The organism may not use every step.

## Reaction sequence 1
Step 1: Uracil <=> 5,6-Dihydrouracil. 5,6-Dihydrouracil + NADP+ <=> Uracil + NADPH + H+ (R00978, EC 1.3.1.2). Catalysed by dihydropyrimidine dehydrogenase (NADP+): 107890863, 121206239.
Step 2: 5,6-Dihydrouracil <=> 3-Ureidopropionate. 5,6-Dihydrouracil + H2O <=> 3-Ureidopropionate (R02269, EC 3.5.2.2). Catalysed by dihydropyrimidinase: 107938386, 107943436, 107953244, 107954335.
Step 3: 3-Ureidopropionate <=> beta-Alanine. 3-Ureidopropionate + H2O <=> beta-Alanine + CO2 + Ammonia (R00905, EC 3.5.1.6). Catalysed by beta-ureidopropionase: 107928954, 107947379, 107949737, 107954106.
Step 4: New starting compound: Thymine => (R)-5,6-Dihydrothymine. (R)-5,6-Dihydrothymine + NADP+ <=> Thymine + NADPH + H+ (R01415, EC 1.3.1.2). Catalysed by dihydropyrimidine dehydrogenase (NADP+): 107890863, 121206239.
Step 5: (R)-5,6-Dihydrothymine => (R)-3-Ureidoisobutyrate. (R)-5,6-Dihydrothymine + H2O <=> (R)-3-Ureidoisobutyrate (R03055, EC 3.5.2.2). Catalysed by dihydropyrimidinase: 107938386, 107943436, 107953244, 107954335.
Step 6: (R)-3-Ureidoisobutyrate => (R)-3-Amino-2-methylpropanoate. (R)-3-Ureidoisobutyrate + H2O <=> (R)-3-Amino-2-methylpropanoate + CO2 + Ammonia (R04666, EC 3.5.1.6). Catalysed by beta-ureidopropionase: 107928954, 107947379, 107949737, 107954106.

## Reaction sequence 2
Step 1: Propanoyl-CoA <=> Propenoyl-CoA. Propanoyl-CoA + Oxygen <=> Propenoyl-CoA + Hydrogen peroxide (R12356, EC 1.3.3.6). Catalysed by acyl-CoA oxidase: 107886061, 107890640, 107890952, 107893796, 107896523, 107897986, 107908239, 107912210, 107913657, 107924286, 107933091, 107938469, 107938470, 107943912, 107946128, 107946185, 121202788.
Step 2: Propenoyl-CoA <=> 3-Hydroxypropionyl-CoA. 3-Hydroxypropionyl-CoA <=> Propenoyl-CoA + H2O (R03045, EC 4.2.1.17). Catalysed by enoyl-CoA hydratase: 107910232, 107952046, 121213727.
Step 3: 3-Hydroxypropionyl-CoA <=> 3-Hydroxypropanoate. 3-Hydroxypropanoate + CoA <=> 3-Hydroxypropionyl-CoA + H2O (R03158, EC 3.1.2.4). Catalysed by 3-hydroxyisobutyryl-CoA hydrolase: 107893306, 107906823, 107911884, 107912542, 107912664, 107924012, 107924736, 107930866, 107932086, 107933011, 107946096, 107953737, 107958985, 121219260.
Step 4: 3-Hydroxypropanoate <=> 3-Oxopropanoate. 3-Hydroxypropanoate + NAD+ <=> 3-Oxopropanoate + NADH + H+ (R01608, EC 1.1.1.59). Catalysed by 3-hydroxyisobutyrate/3-hydroxypropionate dehydrogenase: 107910663, 121217706.
Step 5: 3-Oxopropanoate => Acetyl-CoA. 3-Oxopropanoate + CoA + NAD+ <=> Acetyl-CoA + CO2 + NADH + H+ (R00705, EC 1.2.1.18, 1.2.1.27). Catalysed by malonate-semialdehyde dehydrogenase (acetylating) / methylmalonate-semialdehyde dehydrogenase: 107886996, 107886997, 107908919, 107908920, 107914353, 121202963. Alternatively: 3-Oxopropanoate + CoA + NADP+ <=> Acetyl-CoA + CO2 + NADPH + H+ (R00706, EC 1.2.1.18). Catalysed by malonate-semialdehyde dehydrogenase (acetylating) / methylmalonate-semialdehyde dehydrogenase: 107886996, 107886997, 107908919, 107908920, 107914353, 121202963.

## Further reactions
beta-Alanine => Pantothenate. ATP + (R)-Pantoate + beta-Alanine <=> AMP + Diphosphate + Pantothenate (R02473, EC 6.3.2.1). Catalysed by pantoate--beta-alanine ligase: 107954914, 107955235.
L-Aspartate => beta-Alanine. L-Aspartate <=> beta-Alanine + CO2 (R00489, EC 4.1.1.15). Catalysed by glutamate decarboxylase: 107890877, 107909945, 107918105, 107920960, 107931028, 107937128, 107946304, 107948303, 121206230, 121224454.
Malonyl-CoA => Acetyl-CoA. Malonyl-CoA <=> Acetyl-CoA + CO2 (R00233, EC 4.1.1.9). Catalysed by malonyl-CoA decarboxylase: 107924903, 107935409.
Spermine => Spermidine + 3-Aminopropanal. Spermine + Oxygen + H2O <=> Spermidine + 3-Aminopropanal + Hydrogen peroxide (R09076, EC 1.5.3.16, 1.5.3.17). Catalysed by spermine oxidase: 107907142, 107932214, 107937735, 121231946; polyamine oxidase: 107900764, 107916282, 107942395, 121220248; polyamine oxidase: 107916881, 107925953, 107944271, 107945473.
3-Aminopropanal => beta-Alanine. 3-Aminopropanal + NAD+ + H2O <=> beta-Alanine + NADH + H+ (R00904, EC 1.2.1.3). Catalysed by aldehyde dehydrogenase (NAD+): 107901426, 107909433, 107909633, 107910383, 107910577, 107935809, 107936560, 107937161, 107938664, 107943995, 107944576, 107946218, 107952035, 107955587, 107958575, 107959306, 107962530, 121210958, 121211266, 121217621, 121224459; aldehyde dehydrogenase family 7 member A1: 107900603.
Spermidine => 1,3-Diaminopropane + 4-Aminobutyraldehyde. Spermidine + Oxygen + H2O <=> 1,3-Diaminopropane + 4-Aminobutyraldehyde + Hydrogen peroxide (R01914, EC 1.5.3.14). Catalysed by polyamine oxidase: 107900764, 107916282, 107942395, 121220248.
4-Aminobutyraldehyde => 4-Aminobutanoate. 4-Aminobutyraldehyde + NAD+ + H2O <=> 4-Aminobutanoate + NADH + H+ (R02549, EC 1.2.1.3). Catalysed by aldehyde dehydrogenase (NAD+): 107901426, 107909433, 107909633, 107910383, 107910577, 107935809, 107936560, 107937161, 107938664, 107943995, 107944576, 107946218, 107952035, 107955587, 107958575, 107959306, 107962530, 121210958, 121211266, 121217621, 121224459; aldehyde dehydrogenase family 7 member A1: 107900603.
1,3-Diaminopropane => 3-Aminopropanal. 1,3-Diaminopropane + Oxygen + H2O <=> 3-Aminopropanal + Ammonia + Hydrogen peroxide (R03139, EC 1.4.3.21). Catalysed by primary-amine oxidase: 107886210, 107895118, 107922409, 107927763, 107928452, 107928693, 107931297, 107946240, 107949638, 107963669, 121214757.
Spermidine => 3-Aminopropanal. Spermidine + Oxygen + H2O <=> Putrescine + 3-Aminopropanal + Hydrogen peroxide (R09077, EC 1.5.3.17). Catalysed by polyamine oxidase: 107916881, 107925953, 107944271, 107945473.

Name of this pathway: beta-Alanine metabolism - Gossypium hirsutum (upland cotton)
KEGG pathway ghi00410
Class: Metabolism > Metabolism of other amino acids

## Modules complete in this genome
Pyrimidine degradation, uracil => beta-alanine, thymine => 3-aminoisobutanoate (M00046)
